Organism: Sphingomonas edaphi. Proteins placed by automatic annotation (unreviewed entries).

Member: preQ1 synthase (EC 1.7.1.13). Genes: queF (D3M59_04030, A0A418Q2V1)
  7-aminomethyl-7-carbaguanine + 2 NADP(+) = 7-cyano-7-carbaguanine + 2 NADPH + 3 H(+) [RHEA:13409]
Member: tRNA-guanosine(34) preQ1 transglycosylase (EC 2.4.2.29). Genes: tgt (D3M59_02405, A0A418Q1T5)
  7-aminomethyl-7-carbaguanine + guanosine(34) in tRNA = 7-aminomethyl-7-carbaguanosine(34) in tRNA + guanine [RHEA:24104]
Member: S-adenosylmethionine:tRNA ribosyltransferase-isomerase (EC 2.4.99.17). Genes: queA (D3M59_02420, A0A418Q1F1)
  7-aminomethyl-7-carbaguanosine(34) in tRNA + S-adenosyl-L-methionine = epoxyqueuosine(34) in tRNA + adenine + L-methionine + 2 H(+) [RHEA:32155]
Member: epoxyqueuosine reductase (EC 1.17.99.6). Genes: queG (D3M59_11455, A0A418PY01)
  epoxyqueuosine(34) in tRNA + AH2 = queuosine(34) in tRNA + A + H2O [RHEA:32159]

Pathway: tRNA-queuosine biosynthesis (trna modification) in Sphingomonas edaphi.
